Organism: Gordonia iterans. Proteins placed by automatic annotation (unreviewed entries).

Other members. Genes: C6V83_00625 (A0A2S0KBI1), C6V83_09685 (A0A2S0KFS2)

Pathway: acetoin degradation (ketone degradation) in Gordonia iterans.
